Organism: Janthinobacterium svalbardense. Proteins placed by automatic annotation (unreviewed entries).

Member: lipid IVA 3-deoxy-D-manno-octulosonic acid transferase (EC 2.4.99.12). Genes: CNX70_25245 (A0A290X1S5)
  lipid IVA (E. coli) + CMP-3-deoxy-beta-D-manno-octulosonate = alpha-Kdo-(2->6)-lipid IVA (E. coli) + CMP + H(+) [RHEA:28066]

Pathway: LPS core biosynthesis (bacterial outer membrane biogenesis) in Janthinobacterium svalbardense.
